Organism: Sagittula marina. Proteins placed by automatic annotation (unreviewed entries).

Sub-pathway: FAD from FMN
Step 1 of 1: FAD synthase (EC 2.7.7.2); riboflavin kinase (EC 2.7.1.26). Genes: GGQ68_000639 (A0A7W6DQT2)
  FMN + ATP + H(+) = FAD + diphosphate [RHEA:17237]
  riboflavin + ATP = FMN + ADP + H(+) [RHEA:14357]

Pathway: FAD biosynthesis (cofactor biosynthesis) in Sagittula marina.
